A KEGG organism pathway
Organism: Candidatus Methanoplasma termitum (Prokaryotes > Archaea > Thermoplasmatota > Methanoplasma)
The steps and any description are KEGG's general ones. This genome's genes are matched to them by orthology.

Genes
Mpt1_c12020: preprotein translocase subunit SecE [K07342]
vat1 (Mpt1_c12160): VCP-like ATPase [K13525]
vat2 (Mpt1_c14070): VCP-like ATPase [K13525]
eif2a (Mpt1_c10810): translation initiation factor 2 subunit alpha [K03237]

The pathway described above: Protein processing in endoplasmic reticulum - Candidatus Methanoplasma termitum
KEGG pathway mear04141
Class: Genetic Information Processing > Folding, sorting and degradation
